Phytohormone action > signalling peptides > NCRP (non-cysteine-rich-peptide) category > phytosulfokine activity > pythosulfokine peptide receptor (PSKR)
Dioscorea dumetorum, MapMan bin assignment (PLAZA 5.0)

Identifier: 11.10.1.2.2
Parent bin: Phytohormone action > signalling peptides > NCRP (non-cysteine-rich-peptide) category > phytosulfokine activity

Genes assigned to this bin (4):
DDU273G0070, DDU292G0021, DDU469G0015, DDU689G0160
